Exchange and demand reactions in Enterovibrio norvegicus DSM 15893
Subsystem of EMBL GEMs Enterovibrio norvegicus DSM 15893, a genome-scale metabolic model of Enterovibrio norvegicus DSM 15893. It holds 258 reactions.

Boundary reactions, extracellular space, both ways: D-Glucose; H2O; 2',3'-Cyclic AMP; 2',3'-Cyclic CMP; 2',3'-Cyclic GMP; 2',3'-Cyclic UMP; 2,3-diaminopropionate; H+; Bicarbonate; 2-Phosphoglycolate; D-Glycerate 2-phosphate; L-Leucine; 3'-AMP; 3'-cmp; 3'-GMP; 3 Hydroxyphenylacetic acid; 3-Methylbutanoic acid; L-alanine-D-glutamate-meso-2,6-diaminoheptanedioate; 3-Phospho-D-glycerate; 3'-UMP; 4-Hydroxybenzaldehyde; 4-Hydroxyphenylacetaldehyde; L-Alanine; 4-Hydroxy-L-threonine; Chloride; L-alanine-D-glutamate-meso-2,6-diaminoheptanedioate-D-alanine; Dextrin; L-Arabinose; 4-Aminobutanoate; Acetaldehyde; N-Acetyl-D-galactosamine 1-phosphate; N-Acetyl-D-glucosamine 1-phosphate; N-Acetyl-D-glucosamine; Acetate; Choline; Cis-Aconitate; Phosphate; O-Acetyl-L-serine; Adenosine; Ammonium; Adenine; Agmatine; 2-Oxoglutarate; L-Malate; D-Alanyl-D-alanine; L-Asparagine; L-Cysteine; D-Alanine; L-Glutamine; Glycine; L-Serine; L-Threonine; L-Arginine; AMP; Cys-Gly; Maltose; N-Acetyl-D-glucosamine(anhydrous)N-Acetylmuramic acid; D Arabinose; Fe3+; L-Lysine; Ornithine; L-Aspartate; Arsenite; Arsenate; Potassium; L-Proline; Cellobiose; Methanol; Butanol; Butanesulfonate; Butyrate (n-C4:0); Benzaldehyde; Benzoate; Calcium; Choline sulfate; N,N'-diacetylchitobiose; Citrate; Magnesium; Mn2+; Co2+; Zinc; Succinate; Formate; Cold adapted KDO(2)-lipid (A); Oxalate; CMP; CO2; Cytosine; Cu2+; Cu+; Hydrogen cyanide; O2; D-Cysteine; L-Glutamate; Cytidine; Diacetyl; Deoxyadenosine; Deoxyinosine; DAMP; Decanoate (n-C10:0); DCMP; Deoxycytidine; Dodecanoate (n-C12:0); DGMP; Deoxyguanosine; DIMP; D-Lactate; Dimethyl sulfide; Dimethyl sulfoxide; Deoxyribose; DTMP; DUMP; Deoxyuridine; 1-deoxy-D-xylulose; Hexadecanoate (n-C16:0); Hexadecenoate (n-C16:1); Octadecanoate (n-C18:0); Octadecenoate (n-C18:1); Tetradecanoate (n-C14:0); Ethanolamine; Ethanesulfonate; Ethanol; H2; Formaldehyde; Fe2+; Enterochelin; Fe-enterobactin; Ferrioxamine-B-fe; Ferrioxamine-B; Formamide; D-Fructose; Fumarate; D-Glucose 1-phosphate; Sn-Glycero-3-phosphocholine; Sn-Glycero-3-phosphoethanolamine; Glycerophosphoglycerol; Sn-Glycero-3-phospho-1-inositol; Glycerophosphoserine; Alpha-D-Galactose 1-phosphate; D-Galactose; Beta D-Galactose; L-Galactonate; Galactitol; Reduced glutathione; D-Gluconate; D-Glucuronate 1-phosphate; D-Glucuronate; Glycerol 3-phosphate; Glycine betaine; Glycerol 2-phosphate.
Boundary reactions, extracellular space, both ways: Glycolate; Glycerol; 4-Amino-4-deoxy-L-arabinose modified core oligosaccharide lipid A (G. metallireducens, variant 1); GMP; Guanosine; Hydrogen peroxide; Guanine; Hydrogen sulfide; L-Histidine; L-Homoserine; 4-Hydroxyphenylacetate; Hypoxanthine; Hexanoate (n-C6:0); Taurine; Isobutyrate; Isocitrate; L-Isoleucine; IMP; Indole; Myo-Inositol; Isethionic acid; KDO(2)-lipid IV(A); Lactose; L-alanine-D-glutamate; L-alanine-L-glutamate; KDO(2)-lipid (A); L-Lactate; Laminaribiose; Laminarin (n=30 repeat units, beta -1,3 glc); Maltoheptaose; D-Mannose; 2(alpha-D-Mannosyl)-D-glycerate; Mannotetraose; Melibiose; L-Methionine; Molybdate; Undecaprenyl diphosphate; Methanesulfonate; Nitrous oxide; Nitrogen; Nicotinate; NMN; Nitrite; UMP; N Ribosylnicotinamide C11H15N2O5; Nitrate; Nitric oxide; Uridine; Oxaloacetate; Octanoate (n-C8:0); Phenylacetaldehyde; Phenylacetic acid; (R)-Pantothenate; Propionate (n-C3:0); Phenylpropanoate; L-Prolinylglycine; Putrescine; Pyruvate; Quinate; UDPglucose; Sulfate; Urate; L-Tyrosine; L-Valine; Raffinose; Spermidine; Thiocyanate; UDPgalactose; Urea; D-Ribose; Salmochelin-S4-Fe-III; Salmochelin-S4; D-Sorbitol; Sulfite; Sulfur; Sucrose; Sulfoacetate; D-tartrate; L-tartrate; Tetrathionate; Thiamin; Thymidine; Thymine; Trimethylamine; Trimethylamine N-oxide; Toluene; Trehalose; Thiosulfate; Tetradecenoate (n-C14:1); Tyramine; UDP-N-acetyl-D-glucosamine; Undecaprenyl phosphate; UDP-N-acetyl-D-galactosamine; UDP-D-glucuronate; Uracil; Xanthine; Xanthosine 5'-phosphate; Xanthosine; D-Xylose; L-Xylulose.
Boundary reactions, cytosol, leaves the system: 2-Octaprenyl-6-hydroxyphenol; P-Cresol; 4-Hydroxy-benzyl alcohol; 5'-deoxyribose; Bis-molybdopterin guanine dinucleotide; Heme O; Lipoate (protein bound); Siroheme.